Organism: Candidatus Sedimenticola endophacoides. Proteins placed by automatic annotation (unreviewed entries).

Sub-pathway: L-valine from pyruvate
Step 3 of 4: dihydroxy-acid dehydratase (EC 4.2.1.9). Genes: ilvD (B0D84_03215, A0A657Q5P9)
  (2R)-2,3-dihydroxy-3-methylbutanoate = 3-methyl-2-oxobutanoate + H2O [RHEA:24809]
  (2R,3R)-2,3-dihydroxy-3-methylpentanoate = (S)-3-methyl-2-oxopentanoate + H2O [RHEA:27694]
Step 4 of 4: branched-chain-amino-acid transaminase (EC 2.6.1.42). Genes: ilvE (B0D84_04755, A0A657PJG8)
  L-valine + 2-oxoglutarate = 3-methyl-2-oxobutanoate + L-glutamate [RHEA:24813]
  L-leucine + 2-oxoglutarate = 4-methyl-2-oxopentanoate + L-glutamate [RHEA:18321]
  L-isoleucine + 2-oxoglutarate = (S)-3-methyl-2-oxopentanoate + L-glutamate [RHEA:24801]

Pathway: L-valine biosynthesis (amino-acid biosynthesis) in Candidatus Sedimenticola endophacoides.
